Predicted complex SMPD3-TMEM135
Organism: Homo sapiens
Complex Portal accession: CPX-23878

Components:
TMEM135 (Transmembrane protein 135, UniProt Q86UB9)
SMPD3 (Sphingomyelin phosphodiesterase 3, UniProt Q9NY59)

hu.MAP: huMAP3_00301.1
Evidence: machine learning method evidence used in automatic assertion (ECO:0008004)